Organism: Acer truncatum
Source: MapMan bin assignment (PLAZA 5.0)

Phosphoenolpyruvate (PEP) carboxylase activity (6):
Atru.chr11.1403, Atru.chr2.964, Atru.chr4.2066, Atru.chr6.2794, Atru.chr2.2177, Atru.chr2.939

NAD-dependent malate dehydrogenase (2):
Atru.chr4.2061, Atru.chr5.206

MapMan bin: Photosynthesis > CAM/C4 photosynthesis
Identifier: 1.4
Parent bin: Photosynthesis
Child terms with annotated genes: Photosynthesis > CAM/C4 photosynthesis > phosphoenolpyruvate (PEP) carboxylase activity (6); Photosynthesis > CAM/C4 photosynthesis > NAD-dependent malate dehydrogenase (2)
